MapMan bin: Protein biosynthesis > organelle machinery > plastidial ribosome > large ribosomal subunit proteome > component psRPL2
Species: Spirodela polyrhiza
Database: MapMan bin assignment (PLAZA 5.0)
Identifier: 17.7.2.1.2
Parent bin: Protein biosynthesis > organelle machinery > plastidial ribosome > large ribosomal subunit proteome

Genes assigned to this bin (1):
- Spipo0G0108700
